# Protein translocation > peroxisome > importomer translocation system > cargo-receptor docking complex > component Pex13

Organism: Brachypodium distachyon
Source: MapMan bin assignment (PLAZA 5.0)

Genes assigned to this bin (2):
- LOC106865847 (peroxisomal membrane protein 13)
- LOC124500701 (uncharacterized LOC124500701)

Identifier: 23.4.1.2.1
Parent bin: Protein translocation > peroxisome > importomer translocation system > cargo-receptor docking complex
